One subsystem of Path2Models BMID000000141562, a genome-scale metabolic model of Burkholderia sp. (strain CCGE1003): 11 reactions and 31 genes.
The model assigns no subsystems; reactions are grouped by the KEGG pathway of their KEGG reaction, so a group may be only a fragment of its pathway. Arrows are two-way because the pipeline did not curate directions.

reaction | equation | compartment | EC | gene rule | PMID
Chloroacetic acid halidohydrolase | H(+) + glycolate + Cl(-) <=> chloroacetate + H2O | intracellular | 3.8.1.10, 3.8.1.2, 3.8.1.3, 3.8.1.9 | BC1003_0183 or BC1003_0718 or BC1003_1416 or BC1003_3822 or BC1003_1255 or BC1003_3954 or BC1003_4335 or BC1003_4349 or MetaCyc_GBXV_4023_MONOMER or MetaCyc_GBXV_4404_MONOMER or MetaCyc_GBXV_4418_MONOMER or MetaCyc_GBXV_1272_MONOMER | -
Chloroacetaldehyde:NAD+ oxidoreductase | 2 H(+) + NADH(2-) + chloroacetate <=> chloroacetaldehyde + H2O + NAD(+) | intracellular | 1.2.1.-, 1.2.1.3 | BC1003_0049 or BC1003_0925 or BC1003_1806 or BC1003_2073 or BC1003_3511 or BC1003_4170 or BC1003_4336 or BC1003_4459 or BC1003_5011 | -
2-chloroethanol:cytochrome c oxidoreductase | 2 H(+) + chloroacetaldehyde + 2 ferrocytochrome c <=> 2 ferricytochrome c + 2-chloroethanol | intracellular | 1.1.2.8 | BC1003_4493 | -
2-chloroethanol:cytochrome c oxidoreductase | 2 H(+) + 2 a reduced cytochrome cL + chloroacetaldehyde <=> 2-chloroethanol + 2 Cytochrome cL | intracellular | 1.1.2.7 | BC1003_4493 | -
trans-3-Chloro-2-propene-1-ol:NAD+ oxidoreductase | H(+) + NADH(2-) + trans-3-Chloroallyl aldehyde <=> 3-chloroprop-2-en-1-ol + NAD(+) | intracellular | 1.1.1.1 | BC1003_2132 or BC1003_2837 or BC1003_4486 or BC1003_4927 or BC1003_5367 | -
cis-3-chloro-2-propene-1-ol:NAD+ oxidoreductase | H(+) + NADH(2-) + cis-3-Chloroallyl aldehyde <=> cis-3-chloroprop-2-en-1-ol + NAD(+) | intracellular | 1.1.1.1 | BC1003_2132 or BC1003_2837 or BC1003_4486 or BC1003_4927 or BC1003_5367 | -
Formaldehyde:NAD+ oxidoreductase | H2O + formaldehyde + NAD(+) <=> 2 H(+) + NADH(2-) + formate | intracellular | 1.2.1.22, 1.2.1.24, 1.2.1.3, 1.2.1.32, 1.2.1.46, 1.5.1.12 | BC1003_5874 or MetaCyc_GBXV_5959_MONOMER | -
toluene dioxygenase | 5 H(+) + 2 formate + 3 Cl(-) + NAD(+) <=> H(+) + NADH(2-) + trichloroethene + 2 H2O + dioxygen | intracellular | 1.14.12.11 | BC1003_5017 or BC1003_5029 | -
toluene dioxygenase | 4 H(+) + 3 Cl(-) + glyoxylate + NAD(+) <=> H(+) + NADH(2-) + trichloroethene + H2O + dioxygen | intracellular | 1.14.12.11 | BC1003_5017 or BC1003_5029 | -
R05237 | H2O + trans-3-Chloroallyl aldehyde <=> 2 H(+) + 3-chloroacrylate | intracellular | 1.2.1.3 | BC1003_0049 or BC1003_0925 or BC1003_1806 or BC1003_2073 or BC1003_3511 or BC1003_4170 or BC1003_4336 or BC1003_4459 or BC1003_5011 | -
R05238 | H2O + cis-3-Chloroallyl aldehyde <=> 2 H(+) + cis-3-Chloroacrylic acid | intracellular | 1.2.1.3 | BC1003_0049 or BC1003_0925 or BC1003_1806 or BC1003_2073 or BC1003_3511 or BC1003_4170 or BC1003_4336 or BC1003_4459 or BC1003_5011 | -

Genes: BC1003_0183, BC1003_0718, BC1003_1416, BC1003_3822, BC1003_1255, BC1003_3954, BC1003_4335, BC1003_4349, MetaCyc_GBXV_4023_MONOMER, MetaCyc_GBXV_4404_MONOMER, MetaCyc_GBXV_4418_MONOMER, MetaCyc_GBXV_1272_MONOMER, BC1003_2132, BC1003_2837, BC1003_4486, BC1003_4927, BC1003_5367, BC1003_0049, BC1003_0925, BC1003_1806, BC1003_2073, BC1003_3511, BC1003_4170, BC1003_4336, BC1003_4459, BC1003_5011, BC1003_5874, MetaCyc_GBXV_5959_MONOMER, BC1003_4493, BC1003_5017, BC1003_5029

Subsystem: Chloroalkane and chloroalkene degradation